# Two-component system - Sulfuricella denitrificans
KEGG pathway sdr02020
Organism: Sulfuricella denitrificans (Prokaryotes > Bacteria > Betaproteobacteria > Sulfuricella)
Projected from a reference pathway through KEGG orthologs, so not all of it need apply to this organism.
Class: Environmental Information Processing > Signal transduction

Two-component signal transduction systems enable bacteria to sense, respond, and adapt to changes in their environment or in their intracellular state. Each two-component system consists of a sensor protein-histidine kinase (HK) and a response regulator (RR). In the prototypical two-component pathway, the sensor HK phosphorylates its own conserved His residue in response to a signal(s) in the environment. Subsequently, the phosphoryl group of HK is transferred onto a specific Asp residue on the RR. The activated RR can then effect changes in cellular physiology, often by regulating gene expression. Two-component pathways thus often enable cells to sense and respond to stimuli by inducing changes in transcription.

[Interactions and regulation (reference wiring, genes placed by orthology)]
Orthophosphate is linked to SCD_n00282 [phoR] (relation type not given).
SCD_n00282 [phoR] activates SCD_n00283 [phoB] by phosphorylation.
SCD_n00283 [phoB] induces expression of SCD_n02805 [ALP].
Nitrate/Nitrite is linked to SCD_n00343 [narX] (relation type not given).
SCD_n00343 [narX] activates SCD_n00342 [narL] by phosphorylation.
Potassium cation is linked to SCD_n01836 [envZ] (relation type not given).
SCD_n01836 [envZ] activates ompR/SCD_n00405 [ompR] by phosphorylation.
Copper is linked to SCD_n02253 [cusS] (relation type not given).
SCD_n02253 [cusS] activates SCD_n02252 [cusR] by phosphorylation.
SCD_n02252 [cusR] induces expression of SCD_n01852 [cusF], SCD_n01854 [cusB] and SCD_n01855 [cusA].
SCD_n01638 [glnD] activates SCD_n01846 [glnB]/SCD_n00483 [glnB].
SCD_n01846 [glnB]/SCD_n00483 [glnB] activates SCD_n00196 [glnL].
SCD_n00196 [glnL] activates SCD_n00197 [glnG] by phosphorylation.
SCD_n00197 [glnG] induces expression of SCD_n00194 [glnA].
Zinc cation/Lead is linked to SCD_n02748 [zraS] (relation type not given).
SCD_n02748 [zraS] activates SCD_n00450 [zraR] by phosphorylation.
Nitrogen is linked to SCD_n00196 [glnL] and SCD_n00013 [ntrY] (relation type not given).
SCD_n00013 [ntrY] activates SCD_n00014 [ntrX] by phosphorylation.
SCD_n02102 [pilS] activates the complex of SCD_n02101 [pilR] + SCD_n00557 [rpoN] by phosphorylation.
The complex of SCD_n02101 [pilR] + SCD_n00557 [rpoN] induces expression of SCD_n02388 [pilA].
Hydrogen is linked to SCD_n00767 [hupV] (relation type not given).
The complex of SCD_n02923 [pilJ] + SCD_n02922 [chpA] + SCD_n02924 [pilI] activates SCD_n02926 [pilG] and pilH by phosphorylation.
The complex of SCD_n01219 [cheA] + SCD_n01462 [aer] group (SCD_n01462 [aer], SCD_n00344 [mcp], SCD_n01865 [mcp], SCD_n02051 [mcp], SCD_n02728 [mcp], SCD_n02323 [mcp]) activates cheY/SCD_n01467 [cheY], cheB/cheB2/SCD_n00935 [cheBR] and cheV1-2/SCD_n01223 [cheV] by phosphorylation.
cheB/cheB2/SCD_n00935 [cheBR] inhibits SCD_n01462 [aer] group by demethylation.
SCD_n01122 [cheR]/SCD_n00935 [cheBR] activates SCD_n01462 [aer] group by methylation.
SCD_n02801 [algZ] activates SCD_n02800 [algR] by phosphorylation.
SCD_n00557 [rpoN] induces expression of SCD_n01224 [flrB].
SCD_n01224 [flrB] activates SCD_n01225 [flrC] by phosphorylation.
SCD_n01270 [flgM] inhibits SCD_n01266 [fliA].

[Genes]
SCD_n00282: PAS/PAC sensor signal transduction histidine kinase [K07636; EC 2.7.13.3]
SCD_n00283: phosphate regulon transcriptional regulatory protein [K07657]
SCD_n02805: alkaline phosphatase [K01077; EC 3.1.3.1]
SCD_n00932: phosphate ABC transporter substrate-binding protein [K02040]
SCD_n01836: sensor histidine kinase [K07638; EC 2.7.13.3]
SCD_n00405: transcriptional regulatory protein OmpR [K07659]
ompR (SCD_n01835): osmolarity response regulator [K07659]
SCD_n01394: peptidase S1C, Do [K04771; EC 3.4.21.107]
SCD_n02253: multi-sensor signal transduction histidine kinase [K07644; EC 2.7.13.3]
SCD_n02252: two component heavy metal response transcriptional regulator [K07665]
SCD_n01852: periplasmic copper-binding protein [K07810]
SCD_n01854: RND family efflux transporter, MFP subunit [K07798]
SCD_n01855: CzcA family heavy metal efflux protein [K07787]
SCD_n01650: flagellin FliC [K02406]
SCD_n01266: sigma 28 (flagella/sporulation) [K02405]
motC (SCD_n01267): flagellar motor protein [K02556]
motA (SCD_n01619): flagellar motor rotation protein MotA [K02556]
SCD_n02653: cytochrome C oxidase assembly protein, AA3 subunit-controlling protein [K02259; EC 1.17.99.9]
dnaA (SCD_n00001): DNA replication initiator protein [K02313]
SCD_n02801: two-component system sensor ATPase [K08082; EC 2.7.13.3]
SCD_n02800: LytTR family two component transcriptional regulator [K08083]
SCD_n00343: GAF sensor signal transduction histidine kinase [K07673; EC 2.7.13.3]
SCD_n00342: LuxR family transcriptional regulator [K07684]
SCD_n00933: LuxR family two component transcriptional regulator [K07689]
SCD_n01638: PII uridylyl-transferase [K00990; EC 2.7.7.59]
SCD_n01846: nitrogen regulatory protein P-II [K04751]
SCD_n00483: nitrogen regulatory protein PII [K04751]
SCD_n00196: signal transduction histidine kinase NtrB [K07708; EC 2.7.13.3]
SCD_n00197: nitrogen metabolism transcriptional regulator NtrC [K07712]
SCD_n00194: glutamine synthetase [K01915; EC 6.3.1.2]
SCD_n00013: histidine kinase [K13598; EC 2.7.13.3]
SCD_n00014: two component, sigma54 specific, Fis family transcriptional regulator [K13599]
SCD_n02748: periplasmic sensor signal transduction histidine kinase [K07709; EC 2.7.13.3]
SCD_n00450: Fis family transcriptional regulator [K07713]
arxR (SCD_n03120): two component, sigma54 specific, transcriptional regulator, Fis family [K07714]
SCD_n00792: Fis family transcriptional regulator [K07714]
SCD_n02102: integral membrane sensor signal transduction histidine kinase [K02668; EC 2.7.13.3]
SCD_n02101: two component, sigma54 specific, Fis family transcriptional regulator [K02667]
SCD_n00557: RNA polymerase sigma-54 factor [K03092]
SCD_n02388: prepilin-type N-terminal cleavage/methylation domain-containing protein [K02650]
SCD_n00767: hydrogenase expression/formation protein HupK [K23549; EC 1.12.99.6]
SCD_n00761: hydrogenase (NiFe) small subunit HydA [K06282; EC 1.12.99.6]
hybC (SCD_n00764): nickel-dependent hydrogenase large subunit [K06281; EC 1.12.99.6]
SCD_n01122: CheR-type MCP methyltransferase [K00575; EC 2.1.1.80]
SCD_n00935: MCP methyltransferase/methylesterase, CheR/CheB with PAS/PAC sensor [K13924; EC 2.1.1.80, 3.1.1.61]
SCD_n00344: histidine kinase, HAMP region: chemotaxis sensory transducer [K03406]
SCD_n01865: methyl-accepting chemotaxis sensory transducer [K03406]
SCD_n02051: methyl-accepting chemotaxis sensory transducer [K03406]
SCD_n02728: methyl-accepting chemotaxis sensory transducer, class 40H [K03406]
SCD_n02323: chemotaxis sensory transducer [K03406]
SCD_n01462: PAS domain S-box [K03776]
SCD_n01219: chemotaxis histidine kinase CheA [K03407; EC 2.7.13.3]
SCD_n01467: response regulator receiver [K03413]
cheY (SCD_n01221): chemotaxis protein CheY [K03413]
cheB (SCD_n01121): response regulator receiver modulated CheB methylesterase [K03412; EC 3.1.1.61, 3.5.1.44]
cheB2 (SCD_n02283): chemotaxis-specific protein-glutamate methyltransferase [K03412; EC 3.1.1.61, 3.5.1.44]
cheV1-2 (SCD_n01222): chemotaxis signal transduction protein [K03415]
SCD_n01223: chemotaxis signal transduction protein [K03415]
SCD_n02923: methyl-accepting chemotaxis protein [K02660]
SCD_n02924: CheW protein [K02659]
SCD_n02922: response regulator receiver CheW-like protein [K06596]
SCD_n02926: response regulator with CheY-like receiver domain and winged-helix DNA-binding domain [K02657]
pilH (SCD_n02925): pilus protein [K02658]
SCD_n01819: TRAP dicarboxylate transporter subunit DctP [K11688]
SCD_n01818: tripartite ATP-independent periplasmic transporter DctQ component [K11689]
SCD_n01817: TRAP dicarboxylate transporter subunit DctM [K11690]
SCD_n01354: TRAP dicarboxylate transporter subunit DctM [K11690]
SCD_n02289: response regulator TtrR [K14987]
SCD_n01224: PAS/PAC sensor signal transduction histidine kinase [K10942; EC 2.7.13.3]
SCD_n01225: two component sigma-54 specific Fis family transcriptional regulator [K10943]
SCD_n02820: Crp family transcriptional regulator [K10914]
SCD_n00601: ubiquinol-cytochrome c reductase, iron-sulfur subunit [K00411; EC 7.1.1.8]
SCD_n00602: cytochrome B subunit of cytochrome bc1 [K00412]
SCD_n00603: ubiquinol-cytochrome c reductase cytochrome c1 subunit [K00413]
SCD_n00032: class I cytochrome c [K08738]
SCD_n02744: PT repeat-containing protein [K08738]
SCD_n00350: cytochrome c class I [K08738]
SCD_n02649: cbb3-type cytochrome c oxidase subunit I [K00404; EC 7.1.1.9]
SCD_n02648: cbb3-type cytochrome c oxidase subunit II [K00405]
SCD_n02646: cytochrome c oxidase, cbb3-type, subunit III [K00406]
SCD_n02918: TolC family type I secretion outer membrane protein [K12340]
SCD_n03082: RND family efflux pump outer membrane protein [K12340]
SCD_n01438: hypothetical protein [K12340]
SCD_n01326: hypothetical protein [K01991]
wza (SCD_n02949): polysaccharide export protein, outer membrane [K01991]
SCD_n01548: protein tyrosine phosphatase [K25307; EC 3.1.3.48]
SCD_n02979: UDP-N-Acetylglucosamine 2-epimerase [K01791; EC 5.1.3.14]
wecB (SCD_n02954): UDP-N-acetylglucosamine 2-epimerase [K01791; EC 5.1.3.14]
SCD_n02075: integral membrane sensor hybrid histidine kinase [K20974; EC 2.7.13.3]
SCD_n01270: putative negative regulator of flagellin synthesis FlgM [K02398]
